Organism: Candidatus Peribacteria bacterium, genome GCA_023038255.1 (Other_Bacteria); 8 of 12 orthologous groups of one pathway present.

- ribA, GTP cyclohydrolase II (COG0807; EC 3.5.4.25): K8942_02390 (UPA23039.1, 402 aa)
  GTP + 4 H2O = 2,5-diamino-6-hydroxy-4-(5-phosphoribosylamino)-pyrimidine + formate + 2 phosphate + 3 H(+)
- RibD1, Diaminohydroxyphosphoribosylaminopyrimidine deaminase (COG0117; EC 3.5.4.26): K8942_02385 (UPA23038.1, 323 aa)
  2,5-diamino-6-hydroxy-4-(5-phosphoribosylamino)-pyrimidine + H2O + H(+) = 5-amino-6-(5-phospho-D-ribosylamino)uracil + NH4(+)
- RibD2, 5-amino-6-(5-phosphoribosylamino)uracil reductase (COG1985; EC 1.1.1.193): K8942_02385 (UPA23038.1, 323 aa)
  5-amino-6-(5-phospho-D-ribitylamino)uracil + NADP(+) = 5-amino-6-(5-phospho-D-ribosylamino)uracil + NADPH + H(+)
- RibB, 3,4-dihydroxy-2-butanone 4-phosphate synthase (COG0108; EC 4.1.99.12): K8942_02390 (UPA23039.1, 402 aa)
  D-ribulose 5-phosphate = (2S)-2-hydroxy-3-oxobutyl phosphate + formate + H(+)
- RibE, 6,7-dimethyl-8-ribityllumazine synthase (COG0054; EC 2.5.1.78): K8942_02395 (UPA23040.1, 160 aa)
  (2S)-2-hydroxy-3-oxobutyl phosphate + 5-amino-6-(D-ribitylamino)uracil = 6,7-dimethyl-8-(1-D-ribityl)lumazine + phosphate + 2 H2O + H(+)
- RibC, Riboflavin synthase (COG0307; EC 2.5.1.9): K8942_02400 (UPA23041.1, 188 aa)
  2 6,7-dimethyl-8-(1-D-ribityl)lumazine + H(+) = 5-amino-6-(D-ribitylamino)uracil + riboflavin
- RibF1, FAD synthase (COG0196; EC 2.7.7.2): K8942_03915 (UPA22180.1, 124 aa)
  FMN + ATP + H(+) = FAD + diphosphate
- RibL, FAD synthase (COG0615; EC 2.7.7.2): K8942_00125 (UPA22611.1, 130 aa)
  FMN + ATP + H(+) = FAD + diphosphate
Not found in this genome: gch3 (COG2429), ArfB (COG1402), RibCA (COG1731), RifK (COG1339)

Pathway or system: Riboflavin/FAD biosynthesis.
